# Two-component system - Neoundibacterium parvum
KEGG pathway upv02020
Organism: Neoundibacterium parvum (Prokaryotes > Bacteria > Betaproteobacteria > Neoundibacterium)
Projected from a reference pathway through KEGG orthologs, so not all of it need apply to this organism.
Class: Environmental Information Processing > Signal transduction

Two-component signal transduction systems enable bacteria to sense, respond, and adapt to changes in their environment or in their intracellular state. Each two-component system consists of a sensor protein-histidine kinase (HK) and a response regulator (RR). In the prototypical two-component pathway, the sensor HK phosphorylates its own conserved His residue in response to a signal(s) in the environment. Subsequently, the phosphoryl group of HK is transferred onto a specific Asp residue on the RR. The activated RR can then effect changes in cellular physiology, often by regulating gene expression. Two-component pathways thus often enable cells to sense and respond to stimuli by inducing changes in transcription.

Interactions and regulation (reference wiring, genes placed by orthology)
* Orthophosphate is linked to phoR (relation type not given).
* phoR activates phoB by phosphorylation.
* phoB induces expression of EJN92_02355 [ALP].
* Nitrate/Nitrite is linked to EJN92_20600 [narX] (relation type not given).
* EJN92_20600 [narX] activates EJN92_20595 [narL] by phosphorylation.
* EJN92_20595 [narL] induces expression of EJN92_20645 [narG], narH, narJ and narI.
* Potassium cation is linked to EJN92_18585 [envZ] (relation type not given).
* EJN92_18585 [envZ] activates ompR by phosphorylation.
* creC activates creB by phosphorylation.
* Copper is linked to EJN92_11005 [cusS] (relation type not given).
* EJN92_11005 [cusS] activates EJN92_10995 [cusR] by phosphorylation.
* EJN92_15410 [baeS] activates EJN92_15405 [baeR] by phosphorylation.
* EJN92_15405 [baeR] represses expression of EJN92_13450 [mdtA] and EJN92_13455 [mdtB].
* Potassium cation activates EJN92_00905 [kdpD].
* EJN92_00905 [kdpD] activates EJN92_00900 [kdpE] by phosphorylation.
* EJN92_10625 [tctE] activates EJN92_10630 [tctD] by phosphorylation.
* EJN92_10630 [tctD] induces expression of EJN92_09725 [tctC].
* EJN92_17470 [glnD] activates EJN92_18375 [glnB]/EJN92_19735 [glnB].
* EJN92_18375 [glnB]/EJN92_19735 [glnB] activates EJN92_04530 [glnL].
* EJN92_04530 [glnL] activates ntrC by phosphorylation.
* ntrC induces expression of glnT group (glnT, EJN92_19125 [glnA], EJN92_19175 [glnA], EJN92_19915 [glnA], EJN92_20310 [glnA]).
* Nitrogen is linked to EJN92_04530 [glnL] and EJN92_09990 [ntrY] (relation type not given).
* EJN92_09990 [ntrY] activates EJN92_09995 [ntrX] by phosphorylation.
* Succinate/(S)-Malate/L-Aspartate is linked to EJN92_13015 [dctB] (relation type not given).
* EJN92_13015 [dctB] activates EJN92_13020 [dctD] by phosphorylation.
* EJN92_13020 [dctD] induces expression of EJN92_08065 [dctA].
* EJN92_13115 [pilS] activates the complex of EJN92_13120 [pilR] + EJN92_05140 [rpoN] by phosphorylation.
* The complex of EJN92_13120 [pilR] + EJN92_05140 [rpoN] induces expression of EJN92_02570 [pilA]/EJN92_20875 [pilA].
* The complex of EJN92_14680 [pilJ] + EJN92_14685 [chpA] + EJN92_14675 [pilI] activates EJN92_14665 [pilG] and EJN92_14670 [pilH] by phosphorylation.
* The complex of cheA/EJN92_00245 [cheA]/EJN92_11885 [cheA] + EJN92_02040 [aer] group (EJN92_02040 [aer], EJN92_09030 [mcp], EJN92_17255 [tsr], EJN92_00400 [mcp], EJN92_00630 [mcp], EJN92_00700 [mcp], EJN92_02025 [mcp], EJN92_02730 [mcp], EJN92_06455 [mcp], EJN92_06700 [mcp], EJN92_07765 [mcp], EJN92_08350 [mcp], EJN92_08485 [mcp], EJN92_09265 [mcp], EJN92_11880 [mcp], EJN92_11900 [mcp], EJN92_12090 [mcp], EJN92_16020 [mcp], EJN92_17190 [mcp]) + EJN92_00405 [cheW]/EJN92_11875 [cheW]/EJN92_17195 [cheW] activates cheY group (cheY, EJN92_00415 [cheY], EJN92_03240 [cheY], EJN92_08440 [cheY], EJN92_11895 [cheY], EJN92_11905 [cheY], EJN92_14755 [cheY]), EJN92_00385 [cheB]/EJN92_11860 [cheB] and EJN92_16455 [cheV] by phosphorylation.
* EJN92_00385 [cheB]/EJN92_11860 [cheB] inhibits EJN92_02040 [aer] group by demethylation.
* EJN92_00395 [cheR]/EJN92_11870 [cheR] activates EJN92_02040 [aer] group by methylation.
* Succinate/Fumarate is linked to EJN92_02690 [dctS] (relation type not given).
* EJN92_02690 [dctS] activates EJN92_02695 [dctR] by phosphorylation.
* EJN92_02695 [dctR] induces expression of EJN92_02685 [dctP]/EJN92_20980 [dctP], EJN92_02680 [dctQ]/EJN92_20970 [dctQ] and EJN92_02675 [dctM]/EJN92_20975 [dctM].
* EJN92_20960 [algZ] activates EJN92_20955 [algR] by phosphorylation.
* EJN92_04405 [rpfG] acts indirectly on EJN92_05140 [rpoN].
* flgM inhibits EJN92_18180 [fliA].

Genes
* phoR (EJN92_14950): phosphate regulon sensor histidine kinase PhoR [K07636; EC 2.7.13.3]
* phoB (EJN92_14945): phosphate regulon transcriptional regulatory protein PhoB [K07657]
* phoB (EJN92_16055): phosphate regulon transcriptional regulatory protein PhoB [K07657]
* EJN92_02355: alkaline phosphatase [K01077; EC 3.1.3.1]
* EJN92_09670: alkaline phosphatase [K01113; EC 3.1.3.1]
* EJN92_13775: alkaline phosphatase [K01113; EC 3.1.3.1]
* pstS (EJN92_14885): phosphate ABC transporter substrate-binding protein PstS [K02040]
* pstS (EJN92_14920): phosphate ABC transporter substrate-binding protein PstS [K02040]
* EJN92_18585: HAMP domain-containing protein [K07638; EC 2.7.13.3]
* ompR (EJN92_18590): two-component system response regulator OmpR [K07659]
* EJN92_13835: HAMP domain-containing histidine kinase [K07639; EC 2.7.13.3]
* EJN92_09750: serine protease [K04771; EC 3.4.21.107]
* EJN92_18035: DegQ family serine endoprotease [K04771; EC 3.4.21.107]
* creC (EJN92_07675): two-component system sensor histidine kinase CreC [K07641; EC 2.7.13.3]
* creB (EJN92_07680): two-component system response regulator CreB [K07663]
* EJN92_15410: HAMP domain-containing protein [K07642; EC 2.7.13.3]
* EJN92_15405: response regulator [K07664]
* EJN92_13450: efflux RND transporter periplasmic adaptor subunit [K07799]
* EJN92_13455: efflux RND transporter permease subunit [K07788]
* EJN92_11005: HAMP domain-containing protein [K07644; EC 2.7.13.3]
* EJN92_10995: response regulator [K07665]
* flhD (EJN92_00445): flagellar transcriptional regulator FlhD [K02403]
* flhC (EJN92_00440): flagellar transcriptional regulator FlhC [K02402]
* EJN92_19035: flagellin [K02406]
* EJN92_18180: RNA polymerase sigma factor FliA [K02405]
* motA (EJN92_00430): flagellar motor stator protein MotA [K02556]
* EJN92_18185: flagellar motor protein [K02556]
* EJN92_00905: DUF4118 domain-containing protein [K07646; EC 2.7.13.3]
* EJN92_00900: response regulator [K07667]
* EJN92_10625: sensor histidine kinase [K07649; EC 2.7.13.3]
* EJN92_10630: response regulator [K07774]
* EJN92_09725: tripartite tricarboxylate transporter substrate binding protein [K07795]
* EJN92_11965: heme A synthase [K02259; EC 1.17.99.9]
* dnaA (EJN92_10400): chromosomal replication initiator protein DnaA [K02313]
* EJN92_18495: CoA ester lyase [K01644; EC 4.1.3.34]
* EJN92_20960: histidine kinase [K08082; EC 2.7.13.3]
* EJN92_20955: response regulator transcription factor [K08083]
* EJN92_04850: ATP-binding cassette domain-containing protein [K09697; EC 7.2.2.4]
* EJN92_04845: ABC transporter permease [K09696]
* EJN92_20600: HAMP domain-containing protein [K07673; EC 2.7.13.3]
* EJN92_20595: response regulator transcription factor [K07684]
* EJN92_20645: nitrate reductase subunit alpha [K00370; EC 1.7.5.1, 1.7.99.-]
* narH (EJN92_20640): nitrate reductase subunit beta [K00371; EC 1.7.5.1, 1.7.99.-]
* narI (EJN92_20630): respiratory nitrate reductase subunit gamma [K00374; EC 1.7.5.1, 1.7.99.-]
* narJ (EJN92_20635): nitrate reductase molybdenum cofactor assembly chaperone [K00373]
* EJN92_19045: response regulator transcription factor [K07689]
* EJN92_17470: [protein-PII] uridylyltransferase [K00990; EC 2.7.7.59]
* EJN92_18375: P-II family nitrogen regulator [K04751]
* EJN92_19735: P-II family nitrogen regulator [K04751]
* EJN92_04530: PAS domain-containing protein [K07708; EC 2.7.13.3]
* ntrC (EJN92_04525): nitrogen regulation protein NR(I) [K07712]
* EJN92_19125: glutamine synthetase [K01915; EC 6.3.1.2]
* glnT (EJN92_19135): type III glutamate--ammonia ligase [K01915; EC 6.3.1.2]
* EJN92_19175: glutamine synthetase [K01915; EC 6.3.1.2]
* EJN92_19915: glutamine synthetase [K01915; EC 6.3.1.2]
* EJN92_20310: glutamine synthetase [K01915; EC 6.3.1.2]
* EJN92_09990: HAMP domain-containing protein [K13598; EC 2.7.13.3]
* EJN92_09995: response regulator [K13599]
* EJN92_08310: acetyl-CoA C-acyltransferase [K00626; EC 2.3.1.9]
* EJN92_08450: acetyl-CoA C-acetyltransferase [K00626; EC 2.3.1.9]
* EJN92_11110: acetyl-CoA C-acyltransferase [K00626; EC 2.3.1.9]
* EJN92_13015: sensor histidine kinase [K10125; EC 2.7.13.3]
* EJN92_13020: sigma-54-dependent Fis family transcriptional regulator [K10126]
* EJN92_08065: dicarboxylate/amino acid:cation symporter [K11103]
* EJN92_13115: PAS domain-containing protein [K02668; EC 2.7.13.3]
* EJN92_13120: sigma-54-dependent Fis family transcriptional regulator [K02667]
* EJN92_05140: RNA polymerase factor sigma-54 [K03092]
* EJN92_02570: prepilin-type N-terminal cleavage/methylation domain-containing protein [K02650]
* EJN92_20875: prepilin-type N-terminal cleavage/methylation domain-containing protein [K02650]
* EJN92_00395: chemotaxis protein CheR [K00575; EC 2.1.1.80]
* EJN92_11870: SAM-dependent methyltransferase [K00575; EC 2.1.1.80]
* EJN92_00400: HAMP domain-containing protein [K03406]
* EJN92_00630: methyl-accepting chemotaxis protein [K03406]
* EJN92_00700: methyl-accepting chemotaxis protein [K03406]
* EJN92_02025: methyl-accepting chemotaxis protein [K03406]
* EJN92_02730: hypothetical protein [K03406]
* EJN92_06455: HAMP domain-containing protein [K03406]
* EJN92_06700: HAMP domain-containing protein [K03406]
* EJN92_07765: chemotaxis protein [K03406]
* EJN92_08350: hypothetical protein [K03406]
* EJN92_08485: methyl-accepting chemotaxis protein [K03406]
* EJN92_09030: HAMP domain-containing protein [K03406, K05874]
* EJN92_09265: HAMP domain-containing protein [K03406]
* EJN92_11880: HAMP domain-containing protein [K03406]
* EJN92_11900: hypothetical protein [K03406]
* EJN92_12090: hypothetical protein [K03406]
* EJN92_16020: methyl-accepting chemotaxis protein [K03406]
* EJN92_17190: PAS domain-containing protein [K03406]
* EJN92_17255: HAMP domain-containing protein [K05874]
* EJN92_02040: PAS domain-containing methyl-accepting chemotaxis protein [K03776]
* EJN92_00405: chemotaxis protein CheW [K03408]
* EJN92_11875: chemotaxis protein CheW [K03408]
* EJN92_17195: chemotaxis protein CheW [K03408]
* EJN92_00245: chemotaxis protein CheA [K03407; EC 2.7.13.3]
* cheA (EJN92_00410): chemotaxis protein CheA [K03407; EC 2.7.13.3]
* EJN92_11885: chemotaxis protein CheA [K03407; EC 2.7.13.3]
* cheY (EJN92_00380): chemotaxis protein CheY [K03413]
* EJN92_00415: response regulator [K03413]
* EJN92_03240: response regulator [K03413]
* EJN92_08440: response regulator [K03413]
* EJN92_11895: response regulator [K03413]
* EJN92_11905: response regulator transcription factor [K03413]
* EJN92_14755: response regulator [K03413]
* EJN92_00385: chemotaxis response regulator protein-glutamate methylesterase [K03412; EC 3.1.1.61, 3.5.1.44]
* EJN92_11860: chemotaxis response regulator protein-glutamate methylesterase [K03412; EC 3.1.1.61, 3.5.1.44]
* EJN92_16455: chemotaxis signal transduction protein CheV [K03415]
* EJN92_14680: methyl-accepting chemotaxis protein [K02660]
* EJN92_14675: chemotaxis protein CheW [K02659]
* EJN92_14685: hybrid sensor histidine kinase/response regulator [K06596]
* EJN92_14665: response regulator [K02657]
* EJN92_14670: response regulator [K02658]
* EJN92_02690: PAS domain S-box protein [K11711; EC 2.7.13.3]
* EJN92_02695: response regulator transcription factor [K11712]
* EJN92_02685: DctP family TRAP transporter solute-binding subunit [K11688]
* EJN92_20980: ABC transporter substrate-binding protein [K11688]
* EJN92_02680: TRAP transporter small permease [K11689]
* EJN92_20970: TRAP transporter small permease subunit [K11689]
* EJN92_02675: TRAP transporter large permease subunit [K11690]
* EJN92_20975: TRAP transporter large permease subunit [K11690]
* EJN92_13075: amino acid ABC transporter ATP-binding protein [K10004; EC 7.4.2.1]
* EJN92_13070: amino acid ABC transporter permease [K10002]
* EJN92_13065: amino acid ABC transporter permease [K10003]
* EJN92_10140: amino acid ABC transporter substrate-binding protein [K10001]
* EJN92_11175: amino acid ABC transporter substrate-binding protein [K10001]
* EJN92_13060: amino acid ABC transporter substrate-binding protein [K10001]
* EJN92_04405: response regulator [K13815]
* EJN92_06975: Crp/Fnr family transcriptional regulator [K10914]
* petA (EJN92_12250): ubiquinol-cytochrome c reductase iron-sulfur subunit [K00411; EC 7.1.1.8]
* EJN92_12255: cytochrome bc complex cytochrome b subunit [K00412]
* EJN92_12260: cytochrome c1 [K00413]
* EJN92_04980: c-type cytochrome [K08738]
* EJN92_10905: histidine kinase [K08738]
* EJN92_11195: histidine kinase [K08738]
* EJN92_11420: histidine kinase [K08738]
* EJN92_16295: c-type cytochrome [K08738]
* EJN92_20555: c-type cytochrome [K08738]
* ccoN (EJN92_16360): cytochrome-c oxidase, cbb3-type subunit I [K00404; EC 7.1.1.9]
* ccoO (EJN92_16365): cytochrome-c oxidase, cbb3-type subunit II [K00405]
* EJN92_16370: cbb3-type cytochrome c oxidase subunit 3 [K00407]
* ccoP (EJN92_16375): cytochrome-c oxidase, cbb3-type subunit III [K00406]
* EJN92_20250: cytochrome bd-I ubiquinol oxidase subunit CydA [K00425; EC 7.1.1.7]
* cydB (EJN92_20245): cytochrome d ubiquinol oxidase subunit II [K00426; EC 7.1.1.7]
* cydX (EJN92_20240): cytochrome bd-I oxidase subunit CydX [K00424; EC 7.1.1.7]
* EJN92_00785: TolC family protein [K12340]
* EJN92_03935: TolC family protein [K12340]
* EJN92_04165: channel protein TolC [K12340]
* epsE (EJN92_02320): polysaccharide export protein EpsE [K01991]
* EJN92_09660: sugar ABC transporter substrate-binding protein [K01991]
* epsE (EJN92_16190): polysaccharide export protein EpsE [K01991]
* EJN92_10560: low molecular weight phosphotyrosine protein phosphatase [K25307; EC 3.1.3.48]
* EJN92_02250: UDP-N-acetylglucosamine 2-epimerase (non-hydrolyzing) [K01791; EC 5.1.3.14]
* EJN92_09635: UDP-N-acetylglucosamine 2-epimerase (non-hydrolyzing) [K01791; EC 5.1.3.14]
* EJN92_18710: UDP-N-acetylglucosamine 2-epimerase (non-hydrolyzing) [K01791; EC 5.1.3.14]
* flgM (EJN92_18200): flagellar biosynthesis anti-sigma factor FlgM [K02398]

Compounds on the reference map, across all species
Oxygen; Orthophosphate; L-Glutamate; D-Glucose; Manganese; Oxaloacetate; Zinc cation; Succinate; L-Aspartate; L-Glutamine; Copper; Nitrite; D-Glucose 6-phosphate; Fumarate; (S)-Malate; Citrate; Acetoacetate; CO; Potassium cation; Nitrate; Hydrogen; Nickel; Magnesium cation; Ubiquinone; Nitric oxide; L-Noradrenaline; Nitrogen; L-Adrenaline; Menaquinone; L-Fucose; Trimethylamine N-oxide; Bacitracin; Tetrathionate; (3R)-3-Hydroxydodecanoyl-[acyl-carrier protein]; 2-Demethylmenaquinone; Fe-enterobactin; Vancomycin; Lead; Polymyxin B; N-(3-(S)-Hydroxybutyryl)homoserine lactone; 3-Hydroxy-palmitic acid methyl ester; Ramoplanin A2; Colistin sulfate; Fe3+; AI-2; 3',5'-Cyclic diGMP; CAI-1; 12-Methyltetradecanoic acid; cis-11-Methyl-2-dodecenoic acid; AIP-1; CSP; AIP-2; AIP-3; AIP-4; AgrD1 peptide

Related pathways
* Oxidative phosphorylation; Peptidoglycan biosynthesis; Nitrogen metabolism; Bacterial chemotaxis; Flagellar assembly; Bacterial secretion system
